Organism: Advenella incenata. Proteins placed by automatic annotation (unreviewed entries).

Sub-pathway: pyridoxine 5'-phosphate from D-erythrose 4-phosphate
Step 3 of 5: phosphoserine transaminase (EC 2.6.1.52). Genes: serC (EV681_1904, A0A4Q7VU04)
  O-phospho-L-serine + 2-oxoglutarate = 3-phosphooxypyruvate + L-glutamate [RHEA:14329]
  4-(phosphooxy)-L-threonine + 2-oxoglutarate = (R)-3-hydroxy-2-oxo-4-phosphooxybutanoate + L-glutamate [RHEA:16573]
Step 5 of 5: pyridoxine 5'-phosphate synthase (EC 2.6.99.2). Genes: pdxJ (EV681_2169, A0A4Q7VUP7)
  3-amino-2-oxopropyl phosphate + 1-deoxy-D-xylulose 5-phosphate = pyridoxine 5'-phosphate + phosphate + 2 H2O + H(+) [RHEA:15265]

Pathway: pyridoxine 5'-phosphate biosynthesis (cofactor biosynthesis) in Advenella incenata.
